Enzyme classification > EC_1 oxidoreductases > EC_1.6 oxidoreductase acting on NADH or NADPH
Coffea canephora, MapMan bin assignment (PLAZA 5.0)

Identifier: 50.1.6
Parent bin: Enzyme classification > EC_1 oxidoreductases

Genes assigned to this bin (1):
- Cc06_g08770
